Pathway: Folate biosynthesis - Cedecea lapagei
KEGG pathway clap00790
Organism: Cedecea lapagei (Prokaryotes > Bacteria > Enterobacteria > Cedecea)
The steps and any description are KEGG's general ones. This genome's genes are matched to them by orthology.
Class: Metabolism > Metabolism of cofactors and vitamins

## Tetrahydrofolate biosynthesis, GTP => THF (module M00126, complete in this genome)
1) GTP => Formamidopyrimidine nucleoside triphosphate. GTP + H2O <=> Formamidopyrimidine nucleoside triphosphate (R00428, EC 3.5.4.16). Catalysed by GTP cyclohydrolase IA: folE (NCTC11466_01405); GTP cyclohydrolase IB: folE2 (NCTC11466_02913).
2) Formamidopyrimidine nucleoside triphosphate => 2,5-Diaminopyrimidine nucleoside triphosphate. Formamidopyrimidine nucleoside triphosphate + H2O <=> 2,5-Diaminopyrimidine nucleoside triphosphate + Formate (R05046, EC 3.5.4.16). Catalysed by GTP cyclohydrolase IA: folE; GTP cyclohydrolase IB: folE2.
3) 2,5-Diaminopyrimidine nucleoside triphosphate <=> 2,5-Diamino-6-(5'-triphosphoryl-3',4'-trihydroxy-2'-oxopentyl)-amino-4-oxopyrimidine (R05048, EC 3.5.4.16). Catalysed by GTP cyclohydrolase IA: folE; GTP cyclohydrolase IB: folE2.
4) 2,5-Diamino-6-(5'-triphosphoryl-3',4'-trihydroxy-2'-oxopentyl)-amino-4-oxopyrimidine => 7,8-Dihydroneopterin 3'-triphosphate. 7,8-Dihydroneopterin 3'-triphosphate + H2O <=> 2,5-Diamino-6-(5'-triphosphoryl-3',4'-trihydroxy-2'-oxopentyl)-amino-4-oxopyrimidine (R04639, EC 3.5.4.16). Catalysed by GTP cyclohydrolase IA: folE; GTP cyclohydrolase IB: folE2.
5) 7,8-Dihydroneopterin 3'-triphosphate => Dihydroneopterin phosphate. 7,8-Dihydroneopterin 3'-triphosphate + H2O <=> Dihydroneopterin phosphate + Diphosphate (R04638, EC 3.6.1.67). Catalysed by dihydroneopterin triphosphate diphosphatase: nudB (NCTC11466_01749).
6) Dihydroneopterin phosphate => 7,8-Dihydroneopterin. Reaction R04621. No gene is listed for this step.
  Alternative to steps 5-6: 7,8-Dihydroneopterin 3'-triphosphate => 7,8-Dihydroneopterin. 7,8-Dihydroneopterin 3'-triphosphate + 3 H2O <=> 7,8-Dihydroneopterin + 3 Orthophosphate (R04620, EC 3.1.3.1). Catalysed by alkaline phosphatase: phoA (NCTC11466_03573).
7) 7,8-Dihydroneopterin => 6-(Hydroxymethyl)-7,8-dihydropterin. 7,8-Dihydroneopterin <=> Glycolaldehyde + 6-(Hydroxymethyl)-7,8-dihydropterin (R03504, EC 4.1.2.25). Catalysed by 7,8-dihydroneopterin aldolase/epimerase/oxygenase: folB (NCTC11466_03969).
8) 6-(Hydroxymethyl)-7,8-dihydropterin => 6-Hydroxymethyl-7,8-dihydropterin diphosphate. ATP + 6-(Hydroxymethyl)-7,8-dihydropterin <=> AMP + 6-Hydroxymethyl-7,8-dihydropterin diphosphate (R03503, EC 2.7.6.3). Catalysed by 2-amino-4-hydroxy-6-hydroxymethyldihydropteridine diphosphokinase: folK (NCTC11466_03787).
9) From the product of step 7: 6-(Hydroxymethyl)-7,8-dihydropterin => Dihydropteroate. 6-(Hydroxymethyl)-7,8-dihydropterin + 4-Aminobenzoate <=> Dihydropteroate + H2O (R03066, EC 2.5.1.15). Catalysed by dihydropteroate synthase: folP (NCTC11466_00358).
10) From the product of step 8: 6-Hydroxymethyl-7,8-dihydropterin diphosphate => Dihydropteroate. 6-Hydroxymethyl-7,8-dihydropterin diphosphate + 4-Aminobenzoate <=> Diphosphate + Dihydropteroate (R03067, EC 2.5.1.15). Catalysed by dihydropteroate synthase: folP.
11) Dihydropteroate => Dihydrofolate. ATP + Dihydropteroate + L-Glutamate <=> ADP + Orthophosphate + Dihydrofolate (R02237, EC 6.3.2.12, 6.3.2.17). Catalysed by dihydrofolate synthase / folylpolyglutamate synthase: folC (NCTC11466_01270).
12) Dihydrofolate <=> Tetrahydrofolate. Tetrahydrofolate + NAD+ <=> Dihydrofolate + NADH + H+ (R00936, EC 1.5.1.3). Catalysed by dihydrofolate reductase: folA (NCTC11466_03871); dihydromonapterin reductase / dihydrofolate reductase: folM (NCTC11466_02531). Alternatively: Tetrahydrofolate + NADP+ <=> Dihydrofolate + NADPH + H+ (R00939, EC 1.5.1.3). Catalysed by dihydrofolate reductase: folA; dihydromonapterin reductase / dihydrofolate reductase: folM.

## PreQ1 biosynthesis, GTP => 7-Aminomethyl-7-deazaguanine (module M00988, complete in this genome)
1) GTP => Formamidopyrimidine nucleoside triphosphate. Reaction R00428 (folE, folE2), as in step 1 of module M00126.
2) Formamidopyrimidine nucleoside triphosphate => 2,5-Diaminopyrimidine nucleoside triphosphate. Reaction R05046 (folE, folE2), as in step 2 of module M00126.
3) 2,5-Diaminopyrimidine nucleoside triphosphate => 2,5-Diamino-6-(5'-triphosphoryl-3',4'-trihydroxy-2'-oxopentyl)-amino-4-oxopyrimidine. Reaction R05048 (folE, folE2), as in step 3 of module M00126.
4) 2,5-Diamino-6-(5'-triphosphoryl-3',4'-trihydroxy-2'-oxopentyl)-amino-4-oxopyrimidine => 7,8-Dihydroneopterin 3'-triphosphate. Reaction R04639 (folE, folE2), as in step 4 of module M00126.
5) 7,8-Dihydroneopterin 3'-triphosphate => 6-Carboxy-5,6,7,8-tetrahydropterin. 7,8-Dihydroneopterin 3'-triphosphate + H2O <=> 6-Carboxy-5,6,7,8-tetrahydropterin + Acetaldehyde + Triphosphate (R09959, EC 4.1.2.50). Catalysed by 6-pyruvoyltetrahydropterin/6-carboxytetrahydropterin synthase: queD (NCTC11466_00738).
6) 6-Carboxy-5,6,7,8-tetrahydropterin => 7-Carboxy-7-carbaguanine. 6-Carboxy-5,6,7,8-tetrahydropterin <=> 7-Carboxy-7-carbaguanine + Ammonia (R10002, EC 4.3.99.3). Catalysed by 7-carboxy-7-deazaguanine synthase: queE (NCTC11466_00727).
7) 7-Carboxy-7-carbaguanine => 7-Cyano-7-carbaguanine. 2 ATP + Ammonia + 7-Carboxy-7-carbaguanine <=> 2 AMP + 2 Diphosphate + 7-Cyano-7-carbaguanine (R09978, EC 6.3.4.20). Catalysed by 7-cyano-7-deazaguanine synthase: queC (NCTC11466_03425).
8) 7-Cyano-7-carbaguanine => 7-Aminomethyl-7-carbaguanine. 7-Aminomethyl-7-carbaguanine + 2 NADP+ <=> 7-Cyano-7-carbaguanine + 2 NADPH + 2 H+ (R07605, EC 1.7.1.13). Catalysed by 7-cyano-7-deazaguanine reductase: queF (NCTC11466_00711).

## Further reactions
  GTP => 2,5-Diamino-6-(5-phospho-D-ribosylamino)pyrimidin-4(3H)-one. GTP + 4 H2O <=> Formate + 2,5-Diamino-6-(5-phospho-D-ribosylamino)pyrimidin-4(3H)-one + 2 Orthophosphate (R00425, EC 3.5.4.25). Catalysed by GTP cyclohydrolase II: ribA (NCTC11466_01901).
  7,8-Dihydroneopterin 3'-triphosphate => 6-Pyruvoyltetrahydropterin. 7,8-Dihydroneopterin 3'-triphosphate <=> 6-Pyruvoyltetrahydropterin + Triphosphate (R04286, EC 4.2.3.12). Catalysed by 6-pyruvoyltetrahydropterin/6-carboxytetrahydropterin synthase: queD.
  (8S)-3',8-Cyclo-7,8-dihydroguanosine 5'-triphosphate => Precursor Z. (8S)-3',8-Cyclo-7,8-dihydroguanosine 5'-triphosphate + H2O <=> Precursor Z + Diphosphate (R11372, EC 4.6.1.17). Catalysed by cyclic pyranopterin monophosphate synthase: moaC (NCTC11466_03191).
  7,8-Dihydroneopterin 3'-triphosphate <=> 7,8-Dihydromonapterin 3'-triphosphate (R11082, EC 5.1.99.7). Catalysed by D-erythro-7,8-dihydroneopterin triphosphate epimerase: folX (NCTC11466_01285).
  7,8-Dihydroneopterin => 7,8-Dihydroxanthopterin. 7,8-Dihydroneopterin + Oxygen <=> 7,8-Dihydroxanthopterin + Formate + Glycolaldehyde (R11037, EC 1.13.11.81). Catalysed by 7,8-dihydroneopterin aldolase/epimerase/oxygenase: folB.
  7,8-Dihydroneopterin <=> 7,8-Dihydromonapterin (R11073, EC 5.1.99.8). Catalysed by 7,8-dihydroneopterin aldolase/epimerase/oxygenase: folB.
  7,8-Dihydromonapterin => 5,6,7,8-Tetrahydromonapterin. 5,6,7,8-Tetrahydromonapterin + NADP+ <=> 7,8-Dihydromonapterin + NADPH + H+ (R11019, EC 1.5.1.50). Catalysed by dihydromonapterin reductase / dihydrofolate reductase: folM.
  4-(beta-D-Ribofuranosyl)aniline 5'-phosphate + 6-Hydroxymethyl-7,8-dihydropterin diphosphate => N-[(7,8-Dihydropterin-6-yl)methyl]-4-(beta-D-ribofuranosyl)aniline 5'-phosphate. 6-Hydroxymethyl-7,8-dihydropterin diphosphate + 4-(beta-D-Ribofuranosyl)aniline 5'-phosphate <=> N-[(7,8-Dihydropterin-6-yl)methyl]-4-(beta-D-ribofuranosyl)aniline 5'-phosphate + Diphosphate (R10339, EC 2.5.1.105). Catalysed by 7,8-dihydropterin-6-yl-methyl-4-(beta-D-ribofuranosyl)aminobenzene 5'-phosphate synthase: NCTC11466_01613.
  Dihydrofolate <=> Folate. Dihydrofolate + NAD+ <=> Folate + NADH + H+ (R02235, EC 1.5.1.3). Catalysed by dihydrofolate reductase: folA.
  Folate => Tetrahydrofolate. Tetrahydrofolate + 2 NAD+ <=> Folate + 2 NADH + 2 H+ (R00937, EC 1.5.1.3). Catalysed by dihydrofolate reductase: folA.
  Tetrahydrofolate <=> THF-L-glutamate. ATP + Tetrahydrofolate + L-Glutamate <=> ADP + Orthophosphate + THF-L-glutamate (R00942, EC 6.3.2.17). Catalysed by dihydrofolate synthase / folylpolyglutamate synthase: folC.
  Folate => Tetrahydrofolate. Tetrahydrofolate + 2 NADP+ <=> Folate + 2 NADPH + 2 H+ (R00940, EC 1.5.1.3). Catalysed by dihydrofolate reductase: folA.
  Dihydrofolate <=> Folate. Dihydrofolate + NADP+ <=> Folate + NADPH + H+ (R02236, EC 1.5.1.3). Catalysed by dihydrofolate reductase: folA.
  7,8-Dihydrobiopterin => Tetrahydrobiopterin. Tetrahydrobiopterin + NADP+ <=> 7,8-Dihydrobiopterin + NADPH + H+ (R11765, EC 1.5.1.3). Catalysed by dihydrofolate reductase: folA.
  Chorismate => 4-Amino-4-deoxychorismate. Chorismate + L-Glutamine <=> 4-Amino-4-deoxychorismate + L-Glutamate (R01716, EC 2.6.1.85). Catalysed by para-aminobenzoate synthetase component II: pabA (NCTC11466_00198); para-aminobenzoate synthetase component I: pabB (NCTC11466_01819).
  4-Amino-4-deoxychorismate => 4-Aminobenzoate. 4-Amino-4-deoxychorismate <=> 4-Aminobenzoate + Pyruvate (R05553, EC 4.1.3.38). Catalysed by 4-amino-4-deoxychorismate lyase: pabC (NCTC11466_02801).
  THF-polyglutamate <=> THF-polyglutamate. ATP + THF-polyglutamate(n) + L-Glutamate <=> ADP + Orthophosphate + THF-polyglutamate(n+1) (R04241, EC 6.3.2.17). Catalysed by dihydrofolate synthase / folylpolyglutamate synthase: folC.

## Modules complete in this genome
  Tetrahydrofolate biosynthesis, GTP => THF (M00126)
  PreQ1 biosynthesis, GTP => 7-Aminomethyl-7-deazaguanine (M00988)
